Protein modification > phosphorylation > TKL protein kinase superfamily > MLK protein kinase families > protein kinase (MLK-PP2C)
Oryza brachyantha, MapMan bin assignment (PLAZA 5.0)

Identifier: 18.4.1.31.3
Parent bin: Protein modification > phosphorylation > TKL protein kinase superfamily > MLK protein kinase families

Genes assigned to this bin (1):
- LOC102715996 (protein kinase and PP2C-like domain-containing protein)
